Organism: Streptomyces caeruleatus. Proteins placed by automatic annotation (unreviewed entries).

Sub-pathway: L-leucine from 3-methyl-2-oxobutanoate
Step 1 of 4: 2-isopropylmalate synthase (EC 2.3.3.13). Genes: leuA (AQJ67_40575, A0A101TH07), leuA (AQJ67_09095, A0A124IA87)
  3-methyl-2-oxobutanoate + acetyl-CoA + H2O = (2S)-2-isopropylmalate + CoA + H(+) [RHEA:21524]
Step 2 of 4: 3-isopropylmalate dehydratase (EC 4.2.1.33). Genes: leuD (AQJ67_34060, A0A101TPU1), leuC (AQJ67_34065, A0A124I7H6)
  (2R,3S)-3-isopropylmalate = (2S)-2-isopropylmalate [RHEA:32287]
Step 3 of 4: 3-isopropylmalate dehydrogenase (EC 1.1.1.85). Genes: leuB (AQJ67_34275, A0A124I7H9)
  (2R,3S)-3-isopropylmalate + NAD(+) = 4-methyl-2-oxopentanoate + CO2 + NADH [RHEA:32271]
Step 4 of 4: branched-chain-amino-acid transaminase (EC 2.6.1.42). Genes: AQJ67_34270 (A0A117RKT6)
  L-isoleucine + 2-oxoglutarate = (S)-3-methyl-2-oxopentanoate + L-glutamate [RHEA:24801]
  L-leucine + 2-oxoglutarate = 4-methyl-2-oxopentanoate + L-glutamate [RHEA:18321]
  L-valine + 2-oxoglutarate = 3-methyl-2-oxobutanoate + L-glutamate [RHEA:24813]

Pathway: L-leucine biosynthesis (amino-acid biosynthesis) in Streptomyces caeruleatus.
